Predicted complex AQP5-ATP6V0A2-ATP6V0E1-ECSCR and others
Organism: Homo sapiens
Complex Portal accession: CPX-14195

Components:
1. ATP6V0E1 (V-type proton ATPase subunit e 1, UniProt O15342)
2. AQP5 (Aquaporin-5, UniProt P55064)
3. ECSCR (Endothelial cell-specific chemotaxis regulator, UniProt Q19T08)
4. VMA21 (Vacuolar ATPase assembly integral membrane protein VMA21, UniProt Q3ZAQ7)
5. ATP6V0A2 (V-type proton ATPase 116 kDa subunit a 2, UniProt Q9Y487)

hu.MAP: huMAP3_11642.1
Evidence: machine learning method evidence used in automatic assertion (ECO:0008004)